Organism: Tripterygium wilfordii
Source: MapMan bin assignment (PLAZA 5.0)

O-acetyltransferase (7):
TWI34G0677, TWI73G0347, TWI53G0535, TWI63G1837, TWI63G1380, TWI38G2328, TWI39G1095

O-acetylserine sulfydrylase (5):
TWI09G0358, TWI15G0960, TWI53G1912, TWI09G0728, TWI56G0770

MapMan bin: Amino acid metabolism > biosynthesis > serine family > cysteine
Identifier: 4.1.4.2
Parent bin: Amino acid metabolism > biosynthesis > serine family
Child terms with annotated genes: Amino acid metabolism > biosynthesis > serine family > cysteine > serine O-acetyltransferase (SAT) (7); Amino acid metabolism > biosynthesis > serine family > cysteine > O-acetylserine sulfydrylase (OASS) (5)
